Organism: Natronobacterium texcoconense. Proteins placed by automatic annotation (unreviewed entries).

Sub-pathway: 2-hydroxy-3-oxobutyl phosphate from D-ribulose 5-phosphate
Step 1 of 1: 3,4-dihydroxy-2-butanone-4-phosphate synthase (EC 4.1.99.12). Genes: SAMN04489842_2400 (A0A1H1GF86)
  D-ribulose 5-phosphate = (2S)-2-hydroxy-3-oxobutyl phosphate + formate + H(+) [RHEA:18457]

Sub-pathway: riboflavin from 2-hydroxy-3-oxobutyl phosphate and 5-amino-6-(D-ribitylamino)uracil
Step 1 of 2: 6,7-dimethyl-8-ribityllumazine synthase (EC 2.5.1.78). Genes: ribH (SAMN04489842_0535, A0A1H1A239)
  (2S)-2-hydroxy-3-oxobutyl phosphate + 5-amino-6-(D-ribitylamino)uracil = 6,7-dimethyl-8-(1-D-ribityl)lumazine + phosphate + 2 H2O + H(+) [RHEA:26152]

Not placed at a step:
Member: 2,5-diamino-6-(ribosylamino)-4(3H)-pyrimidinone 5'-phosphate reductase (EC 1.1.1.302). Genes: SAMN04489842_1931 (A0A1H1FDL3)
  2,5-diamino-6-(1-D-ribitylamino)pyrimidin-4(3H)-one 5'-phosphate + NAD(+) = 2,5-diamino-6-(1-D-ribosylamino)pyrimidin-4(3H)-one 5'-phosphate + NADH + H(+) [RHEA:27274]
  2,5-diamino-6-(1-D-ribitylamino)pyrimidin-4(3H)-one 5'-phosphate + NADP(+) = 2,5-diamino-6-(1-D-ribosylamino)pyrimidin-4(3H)-one 5'-phosphate + NADPH + H(+) [RHEA:27278]

Pathway: riboflavin biosynthesis (cofactor biosynthesis) in Natronobacterium texcoconense.
